L-proline degradation into L-glutamate in Candidatus Nitrosotenuis cloacae

Class: Amino-acid degradation. Proteins placed by automatic annotation (unreviewed entries).

Sub-pathway: L-glutamate from L-proline
Step 1 of 2: proline dehydrogenase (EC 1.5.5.2). Genes: SU86_005180 (A0A3G1B938)
  L-proline + a quinone = (S)-1-pyrroline-5-carboxylate + a quinol + H(+) [RHEA:23784]
